A KEGG organism pathway
Organism: Paraburkholderia sabiae (Prokaryotes > Bacteria > Betaproteobacteria > Paraburkholderia)
Projected from a reference pathway through KEGG orthologs, so not all of it need apply to this organism.

Reaction sequence 1 (genes listed for only part of it):
1. L-Leucine <=> 4-Methyl-2-oxopentanoate. L-Leucine + 2-Oxoglutarate <=> 4-Methyl-2-oxopentanoate + L-Glutamate (R01090, EC 2.6.1.42). Catalysed by branched-chain amino acid aminotransferase: QEN71_02410.
2. 4-Methyl-2-oxopentanoate + Enzyme N6-(lipoyl)lysine => [Dihydrolipoyllysine-residue (2-methylpropanoyl)transferase] S-(3-methylbutanoyl)dihydrolipoyllysine. Reaction R07601 then R07602. No gene is listed for this step.
3. [Dihydrolipoyllysine-residue (2-methylpropanoyl)transferase] S-(3-methylbutanoyl)dihydrolipoyllysine => 3-Methylbutanoyl-CoA + Enzyme N6-(dihydrolipoyl)lysine. Reaction R04097. No gene is listed for this step.
4. Enzyme N6-(dihydrolipoyl)lysine => Enzyme N6-(lipoyl)lysine. Enzyme N6-(dihydrolipoyl)lysine + NAD+ <=> Enzyme N6-(lipoyl)lysine + NADH + H+ (R07618, EC 1.8.1.4). Catalysed by dihydrolipoyl dehydrogenase: lpdA (QEN71_05735), QEN71_10420, lpdA (QEN71_23045), lpdA (QEN71_40200).
5. From the product of step 3: 3-Methylbutanoyl-CoA => 3-Methylcrotonyl-CoA. 3-Methylbutanoyl-CoA + FAD <=> 3-Methylcrotonyl-CoA + FADH2 (R04095, EC 1.3.8.4, 1.3.8.7). Catalysed by acyl-CoA dehydrogenase: QEN71_21150, QEN71_24035, QEN71_38525, QEN71_39305; isovaleryl-CoA dehydrogenase: QEN71_12870.
6. 3-Methylcrotonyl-CoA => 3-Methylglutaconyl-CoA. ATP + 3-Methylcrotonyl-CoA + HCO3- <=> ADP + Orthophosphate + 3-Methylglutaconyl-CoA (R04138, EC 6.4.1.4). Catalysed by 3-methylcrotonyl-CoA carboxylase alpha subunit: QEN71_12855; 3-methylcrotonyl-CoA carboxylase beta subunit: QEN71_12865.
7. 3-Methylglutaconyl-CoA <=> (S)-3-Hydroxy-3-methylglutaryl-CoA. (S)-3-Hydroxy-3-methylglutaryl-CoA <=> 3-Methylglutaconyl-CoA + H2O (R02085, EC 4.2.1.18). Catalysed by methylglutaconyl-CoA hydratase: QEN71_12860.
8. (S)-3-Hydroxy-3-methylglutaryl-CoA => Acetoacetate. (S)-3-Hydroxy-3-methylglutaryl-CoA <=> Acetyl-CoA + Acetoacetate (R01360, EC 4.1.3.4). Catalysed by hydroxymethylglutaryl-CoA lyase: QEN71_01060, QEN71_12125, QEN71_12170, QEN71_16990, QEN71_30550, QEN71_31800, QEN71_39525.

Further reactions:
- (R)-Methylmalonyl-CoA <=> Succinyl-CoA (R00833, EC 5.4.99.2). Catalysed by methylmalonyl-CoA mutase, N-terminal domain: QEN71_36160; methylmalonyl-CoA mutase, C-terminal domain: QEN71_36155.
- L-Leucine <=> 4-Methyl-2-oxopentanoate. L-Leucine + H2O + NAD+ <=> 4-Methyl-2-oxopentanoate + Ammonia + NADH + H+ (R01088, EC 1.4.1.9). Catalysed by leucine dehydrogenase: QEN71_15260.
- (S)-2-Methylbutanoyl-CoA => 2-Methylbut-2-enoyl-CoA. (S)-2-Methylbutanoyl-CoA + Acceptor <=> 2-Methylbut-2-enoyl-CoA + Reduced acceptor (R03172, EC 1.3.8.1, 1.3.8.7). Catalysed by butyryl-CoA dehydrogenase: QEN71_01115, QEN71_06635; acyl-CoA dehydrogenase: QEN71_21150, QEN71_24035, QEN71_38525, QEN71_39305.
- 2-Methylbut-2-enoyl-CoA => (2S,3S)-3-Hydroxy-2-methylbutanoyl-CoA. (2S,3S)-3-Hydroxy-2-methylbutanoyl-CoA <=> 2-Methylbut-2-enoyl-CoA + H2O (R04204, EC 4.2.1.17). Catalysed by enoyl-CoA hydratase: QEN71_27490.
- 2-Methylacetoacetyl-CoA => Propanoyl-CoA + Acetyl-CoA. Propanoyl-CoA + Acetyl-CoA <=> CoA + 2-Methylacetoacetyl-CoA (R00927, EC 2.3.1.16). Catalysed by acetyl-CoA acyltransferase: QEN71_02070, QEN71_21875.
- Acetyl-CoA <=> Acetoacetyl-CoA. 2 Acetyl-CoA <=> CoA + Acetoacetyl-CoA (R00238, EC 2.3.1.16, 2.3.1.9). Catalysed by acetyl-CoA C-acetyltransferase: QEN71_21875, QEN71_01125, QEN71_18320, QEN71_18725, QEN71_22170, QEN71_22195, QEN71_22965; acetyl-CoA acyltransferase: QEN71_02070, QEN71_21875.
- 2-Methylpropanoyl-CoA => 2-Methylprop-2-enoyl-CoA. 2-Methylpropanoyl-CoA + Acceptor <=> 2-Methylprop-2-enoyl-CoA + Reduced acceptor (R02661, EC 1.3.8.1, 1.3.8.7). Catalysed by butyryl-CoA dehydrogenase: QEN71_01115, QEN71_06635; acyl-CoA dehydrogenase: QEN71_21150, QEN71_24035, QEN71_38525, QEN71_39305.
- 2-Methylprop-2-enoyl-CoA => (S)-3-Hydroxyisobutyryl-CoA. 2-Methylprop-2-enoyl-CoA + H2O <=> (S)-3-Hydroxyisobutyryl-CoA (R04224, EC 4.2.1.17). Catalysed by enoyl-CoA hydratase: QEN71_27490.
- (S)-3-Hydroxyisobutyrate <=> (S)-Methylmalonate semialdehyde. (S)-3-Hydroxyisobutyrate + NAD+ <=> (S)-Methylmalonate semialdehyde + NADH + H+ (R05066, EC 1.1.1.31). Catalysed by 3-hydroxyisobutyrate dehydrogenase: mmsB (QEN71_12390), QEN71_37060.
- (S)-Methylmalonate semialdehyde => Methylmalonate. (S)-Methylmalonate semialdehyde + NAD+ + H2O <=> Methylmalonate + NADH + H+ (R03869, EC 1.2.1.3). Catalysed by aldehyde dehydrogenase (NAD+): QEN71_07095, QEN71_13660, QEN71_20190, QEN71_20435, QEN71_21065, QEN71_23575, QEN71_24920, QEN71_31875, QEN71_31960, QEN71_37075, QEN71_38170, QEN71_42020.
- 3-Methylcrotonyl-CoA <=> 3-Hydroxyisovaleryl-CoA. 3-Hydroxyisovaleryl-CoA <=> 3-Methylcrotonyl-CoA + H2O (R04137, EC 4.2.1.17). Catalysed by enoyl-CoA hydratase: QEN71_27490.
- Acetoacetate <=> Acetoacetyl-CoA. Succinyl-CoA + Acetoacetate <=> Succinate + Acetoacetyl-CoA (R00410, EC 2.8.3.5). Catalysed by 3-oxoacid CoA-transferase subunit A: QEN71_05245; 3-oxoacid CoA-transferase subunit B: QEN71_05250.
- Acetoacetate => Acetoacetyl-CoA. ATP + Acetoacetate + CoA <=> AMP + Diphosphate + Acetoacetyl-CoA (R01357, EC 6.2.1.16). Catalysed by acetoacetyl-CoA synthetase: QEN71_18675.
- L-Valine <=> 3-Methyl-2-oxobutanoic acid. L-Valine + 2-Oxoglutarate <=> 3-Methyl-2-oxobutanoic acid + L-Glutamate (R01214, EC 2.6.1.42). Catalysed by branched-chain amino acid aminotransferase: QEN71_02410.
- L-Valine <=> 3-Methyl-2-oxobutanoic acid. L-Valine + H2O + NAD+ <=> 3-Methyl-2-oxobutanoic acid + Ammonia + NADH + H+ (R01434, EC 1.4.1.9). Catalysed by leucine dehydrogenase: QEN71_15260.
- 2-Methyl-3-oxopropanoate => Propanoyl-CoA. 2-Methyl-3-oxopropanoate + CoA + NAD+ <=> Propanoyl-CoA + CO2 + NADH + H+ (R00922, EC 1.2.1.27). Catalysed by malonate-semialdehyde dehydrogenase (acetylating) / methylmalonate-semialdehyde dehydrogenase: QEN71_11140, QEN71_12395, QEN71_29400, QEN71_37645.
- L-Isoleucine <=> (S)-3-Methyl-2-oxopentanoic acid. L-Isoleucine + 2-Oxoglutarate <=> (S)-3-Methyl-2-oxopentanoic acid + L-Glutamate (R02199, EC 2.6.1.42). Catalysed by branched-chain amino acid aminotransferase: QEN71_02410.
- L-3-Aminoisobutanoate <=> (S)-Methylmalonate semialdehyde. L-Alanine + (S)-Methylmalonate semialdehyde <=> Pyruvate + L-3-Aminoisobutanoate (R04187, EC 2.6.1.18). Catalysed by beta-alanine--pyruvate transaminase: QEN71_18155.

Compounds on the reference map, across all species:
Acetyl-CoA; Thiamin diphosphate; Succinyl-CoA; Propanoyl-CoA; L-Leucine; 3-Methyl-2-oxobutanoic acid; Acetoacetate; L-Valine; 4-Methyl-2-oxopentanoate; Acetoacetyl-CoA; 2-Methyl-3-oxopropanoate; (S)-3-Hydroxy-3-methylglutaryl-CoA; L-Isoleucine; 2-Methylpropanoyl-CoA; (S)-3-Methyl-2-oxopentanoic acid; (S)-Methylmalonyl-CoA; (R)-3-Amino-2-methylpropanoate; (R)-Methylmalonyl-CoA; Methylmalonate; 3-Methylbutanoyl-CoA; 3-Methylcrotonyl-CoA; 3-Methylglutaconyl-CoA; L-3-Aminoisobutanoate; 2-Methylacetoacetyl-CoA; 2-Methylbut-2-enoyl-CoA; 2-Methylprop-2-enoyl-CoA; (2S,3S)-3-Hydroxy-2-methylbutanoyl-CoA; Branched chain fatty acid; 3-Hydroxyisovaleryl-CoA; (S)-3-Hydroxyisobutyryl-CoA; (S)-3-Hydroxyisobutyrate; (S)-Methylmalonate semialdehyde; Enzyme N6-(lipoyl)lysine; Enzyme N6-(dihydrolipoyl)lysine; 3-Methyl-1-hydroxybutyl-ThPP; [Dihydrolipoyllysine-residue (2-methylpropanoyl)transferase] S-(3-methylbutanoyl)dihydrolipoyllysine; 2-Methyl-1-hydroxypropyl-ThPP; [Dihydrolipoyllysine-residue (2-methylpropanoyl)transferase] S-(2-methylpropanoyl)dihydrolipoyllysine; 2-Methyl-1-hydroxybutyl-ThPP; [Dihydrolipoyllysine-residue (2-methylpropanoyl)transferase] S-(2-methylbutanoyl)dihydrolipoyllysine; (S)-2-Methylbutanoyl-CoA; 3-Hydroxyisovalerate

This pathway is Valine, leucine and isoleucine degradation - Paraburkholderia sabiae.
KEGG pathway psaa00280
Class: Metabolism > Amino acid metabolism

Related pathways:
- Citrate cycle (TCA cycle); Pyrimidine metabolism; Valine, leucine and isoleucine biosynthesis; Propanoate metabolism; Terpenoid backbone biosynthesis
